Protein glycosylation in Botrytis paeoniae

Class: Protein modification. Proteins placed by automatic annotation (unreviewed entries).

Member: UDP-N-acetylglucosamine--dolichyl-phosphate N-acetylglucosaminephosphotransferase (EC 2.7.8.15). Genes: BPAE_0007g00550 (A0A4Z1G356)
  a di-trans,poly-cis-dolichyl phosphate + UDP-N-acetyl-alpha-D-glucosamine = an N-acetyl-alpha-D-glucosaminyl-diphospho-di-trans,poly-cis-dolichol + UMP [RHEA:13289]
Member: dolichyldiphosphatase (EC 3.6.1.43). Genes: BPAE_0276g00060 (A0A4Z1F7A3)
  a di-trans,poly-cis-dolichyl diphosphate + H2O = a di-trans,poly-cis-dolichyl phosphate + phosphate + H(+) [RHEA:14385]
Member: dolichyl-phosphate-mannose--protein mannosyltransferase (EC 2.4.1.109). Genes: BPAE_0201g00030 (A0A4Z1FB73), BPAE_0169g00320 (A0A4Z1FC81), BPAE_0008g00200 (A0A4Z1G2P0)
  a di-trans,poly-cis-dolichyl beta-D-mannosyl phosphate + L-seryl-[protein] = 3-O-(alpha-D-mannosyl)-L-seryl-[protein] + a di-trans,poly-cis-dolichyl phosphate + H(+) [RHEA:17377]
  a di-trans,poly-cis-dolichyl beta-D-mannosyl phosphate + L-threonyl-[protein] = 3-O-(alpha-D-mannosyl)-L-threonyl-[protein] + a di-trans,poly-cis-dolichyl phosphate + H(+) [RHEA:53396]
Member: dolichyl-phosphate beta-D-mannosyltransferase (EC 2.4.1.83). Genes: BPAE_0038g00320 (A0A4Z1FSI8)
  a di-trans,poly-cis-dolichyl phosphate + GDP-alpha-D-mannose = a di-trans,poly-cis-dolichyl beta-D-mannosyl phosphate + GDP [RHEA:21184]
Member: dolichyl-diphosphooligosaccharide--protein glycotransferase (EC 2.4.99.18). Genes: BPAE_0055g00270 (A0A4Z1FPQ2)
  a di-trans,poly-cis-dolichyl diphosphooligosaccharide + L-asparaginyl-[protein] = N(4)-(oligosaccharide-(1->4)-N-acetyl-beta-D-glucosaminyl-(1->4)-N-acetyl-beta-D-glucosaminyl)-L-asparaginyl-[protein] + a di-trans,poly-cis-dolichyl diphosphate + H(+) [RHEA:22980]
Member: GDP-Man:Man2GlcNAc2-PP-dolichol alpha-1,6-mannosyltransferase (EC 2.4.1.257); GDP-Man:Man1GlcNAc2-PP-dolichol alpha-1,3-mannosyltransferase (EC 2.4.1.132). Genes: BPAE_0074g00390 (A0A4Z1FRY8)
  an alpha-D-Man-(1->3)-beta-D-Man-(1->4)-beta-D-GlcNAc-(1->4)-alpha-D-GlcNAc-diphospho-di-trans,poly-cis-dolichol + GDP-alpha-D-mannose = an alpha-D-Man-(1->3)-[alpha-D-Man-(1->6)]-beta-D-Man-(1->4)-beta-D-GlcNAc-(1->4)-alpha-D-GlcNAc-diphospho-di-trans,poly-cis-dolichol + GDP + H(+) [RHEA:29519]
  a beta-D-Man-(1->4)-beta-D-GlcNAc-(1->4)-alpha-D-GlcNAc-diphospho-di-trans,poly-cis-dolichol + GDP-alpha-D-mannose = an alpha-D-Man-(1->3)-beta-D-Man-(1->4)-beta-D-GlcNAc-(1->4)-alpha-D-GlcNAc-diphospho-di-trans,poly-cis-dolichol + GDP + H(+) [RHEA:29515]
Member: GDP-Man:Man3GlcNAc2-PP-dolichol alpha-1,2-mannosyltransferase (EC 2.4.1.131). Genes: BPAE_0051g00320 (A0A4Z1FYN9)
  an alpha-D-Man-(1->3)-[alpha-D-Man-(1->6)]-beta-D-Man-(1->4)-beta-D-GlcNAc-(1->4)-alpha-D-GlcNAc-diphospho-di-trans,poly-cis-dolichol + 2 GDP-alpha-D-mannose = an alpha-D-Man-(1->2)-alpha-D-Man-(1->2)-alpha-D-Man-(1->3)-[alpha-D-Man-(1->6)]-beta-D-Man-(1->4)-beta-D-GlcNAc-(1->4)-alpha-D-GlcNAc-diphospho-di-trans,poly-cis-dolichol + 2 GDP + 2 H(+) [RHEA:29523]
Member: dolichyl-P-Man:Man5GlcNAc2-PP-dolichol alpha-1,3-mannosyltransferase (EC 2.4.1.258). Genes: BPAE_0113g00230 (A0A4Z1FHC8)
  an alpha-D-Man-(1->2)-alpha-D-Man-(1->2)-alpha-D-Man-(1->3)-[alpha-D-Man-(1->6)]-beta-D-Man-(1->4)-beta-D-GlcNAc-(1->4)-alpha-D-GlcNAc-diphospho-di-trans,poly-cis-dolichol + a di-trans,poly-cis-dolichyl beta-D-mannosyl phosphate = an alpha-D-Man-(1->2)-alpha-D-Man-(1->2)-alpha-D-Man-(1->3)-[alpha-D-Man-(1->3)-alpha-D-Man-(1->6)]-beta-D-Man-(1->4)-beta-D-GlcNAc-(1->4)-alpha-D-GlcNAc-diphospho-di-trans,poly-cis-dolichol + a di-trans,poly-cis-dolichyl phosphate + H(+) [RHEA:29527]
Member: dolichyl-P-Man:Man7GlcNAc2-PP-dolichol alpha-1,6-mannosyltransferase (EC 2.4.1.260). Genes: BPAE_0348g00040 (A0A4Z1F6I6)
  an alpha-D-Man-(1->2)-alpha-D-Man-(1->2)-alpha-D-Man-(1->3)-[alpha-D-Man-(1->2)-alpha-D-Man-(1->3)-alpha-D-Man-(1->6)]-beta-D-Man-(1->4)-beta-D-GlcNAc-(1->4)-alpha-D-GlcNAc-diphospho-di-trans,poly-cis-dolichol + a di-trans,poly-cis-dolichyl beta-D-mannosyl phosphate = an alpha-D-Man-(1->2)-alpha-D-Man-(1->2)-alpha-D-Man-(1->3)-[alpha-D-Man-(1->2)-alpha-D-Man-(1->3)-[alpha-D-Man-(1->6)]-alpha-D-Man-(1->6)]-beta-D-Man-(1->4)-beta-D-GlcNAc-(1->4)-alpha-D-GlcNAc-diphospho-di-trans,poly-cis-dolichol + a di-trans,poly-cis-dolichyl phosphate + H(+) [RHEA:29535]
Member: dolichyl-P-Glc:Glc2Man9GlcNAc2-PP-dolichol alpha-1,2-glucosyltransferase (EC 2.4.1.256). Genes: BPAE_0036g00050 (A0A4Z1FSM5)
  an alpha-D-Glc-(1->3)-alpha-D-Glc-(1->3)-alpha-D-Man-(1->2)-alpha-D-Man-(1->2)-alpha-D-Man-(1->3)-[alpha-D-Man-(1->2)-alpha-D-Man-(1->3)-[alpha-D-Man-(1->2)-alpha-D-Man-(1->6)]-alpha-D-Man-(1->6)]-beta-D-Man-(1->4)-beta-D-GlcNAc-(1->4)-alpha-D-GlcNAc-diphospho-di-trans,poly-cis-dolichol + a di-trans,poly-cis-dolichyl beta-D-glucosyl phosphate = a alpha-D-Glc-(1->2)-alpha-D-Glc-(1->3)-alpha-D-Glc-(1->3)-alpha-D-Man-(1->2)-alpha-D-Man-(1->2)-alpha-D-Man-(1->3)-[alpha-D-Man-(1->2)-alpha-D-Man-(1->3)-[alpha-D-Man-(1->2)-alpha-D-Man-(1->6)]-alpha-D-Man-(1->6)]-beta-D-Man-(1->4)-beta-D-GlcNAc-(1->4)-alpha-D-GlcNAc-diphospho-di-trans,poly-cis-dolichol + a di-trans,poly-cis-dolichyl phosphate + H(+) [RHEA:29543]
Member: dolichyl-P-Glc:Glc1Man9GlcNAc2-PP-dolichol alpha-1,3-glucosyltransferase (EC 2.4.1.265). Genes: BPAE_0017g00280 (A0A4Z1G1J0)
  an alpha-D-Glc-(1->3)-alpha-D-Man-(1->2)-alpha-D-Man-(1->2)-alpha-D-Man-(1->3)-[alpha-D-Man-(1->2)-alpha-D-Man-(1->3)-[alpha-D-Man-(1->2)-alpha-D-Man-(1->6)]-alpha-D-Man-(1->6)]-beta-D-Man-(1->4)-beta-D-GlcNAc-(1->4)-alpha-D-GlcNAc-diphospho-di-trans,poly-cis-dolichol + a di-trans,poly-cis-dolichyl beta-D-glucosyl phosphate = an alpha-D-Glc-(1->3)-alpha-D-Glc-(1->3)-alpha-D-Man-(1->2)-alpha-D-Man-(1->2)-alpha-D-Man-(1->3)-[alpha-D-Man-(1->2)-alpha-D-Man-(1->3)-[alpha-D-Man-(1->2)-alpha-D-Man-(1->6)]-alpha-D-Man-(1->6)]-beta-D-Man-(1->4)-beta-D-GlcNAc-(1->4)-alpha-D-GlcNAc-diphospho-di-trans,poly-cis-dolichol + a di-trans,poly-cis-dolichyl phosphate + H(+) [RHEA:31307]
Member: ditrans,polycis-polyprenyl diphosphate synthase [(2E,6E)-farnesyl diphosphate specific] (EC 2.5.1.87). Genes: BPAE_0131g00220 (A0A4Z1FKA3)
  n isopentenyl diphosphate + (2E,6E)-farnesyl diphosphate = a di-trans,poly-cis-polyprenyl diphosphate + n diphosphate [RHEA:53008]
Member: mannosyl-oligosaccharide 1,2-alpha-mannosidase (EC 3.2.1.113). Genes: BPAE_0006g00130 (A0A4Z1FZU0), BPAE_0001g00330 (A0A4Z1G7U8)
  N(4)-(alpha-D-Man-(1->2)-alpha-D-Man-(1->2)-alpha-D-Man-(1->3)-[alpha-D-Man-(1->3)-[alpha-D-Man-(1->2)-alpha-D-Man-(1->6)]-alpha-D-Man-(1->6)]-beta-D-Man-(1->4)-beta-D-GlcNAc-(1->4)-beta-D-GlcNAc)-L-asparaginyl-[protein] (N-glucan mannose isomer 8A1,2,3B1,3) + 3 H2O = N(4)-(alpha-D-Man-(1->3)-[alpha-D-Man-(1->3)-[alpha-D-Man-(1->6)]-alpha-D-Man-(1->6)]-beta-D-Man-(1->4)-beta-D-GlcNAc-(1->4)-beta-D-GlcNAc)-L-asparaginyl-[protein] (N-glucan mannose isomer 5A1,2) + 3 beta-D-mannose [RHEA:56028]
  N(4)-(alpha-D-Man-(1->2)-alpha-D-Man-(1->2)-alpha-D-Man-(1->3)-[alpha-D-Man-(1->2)-alpha-D-Man-(1->3)-[alpha-D-Man-(1->2)-alpha-D-Man-(1->6)]-alpha-D-Man-(1->6)]-beta-D-Man-(1->4)-beta-D-GlcNAc-(1->4)-beta-D-GlcNAc)-L-asparaginyl-[protein] (N-glucan mannose isomer 9A1,2,3B1,2,3) + 4 H2O = N(4)-(alpha-D-Man-(1->3)-[alpha-D-Man-(1->3)-[alpha-D-Man-(1->6)]-alpha-D-Man-(1->6)]-beta-D-Man-(1->4)-beta-D-GlcNAc-(1->4)-beta-D-GlcNAc)-L-asparaginyl-[protein] (N-glucan mannose isomer 5A1,2) + 4 beta-D-mannose [RHEA:56008]
Member: polyprenal reductase (EC 1.3.1.94). Genes: BPAE_0033g00240 (A0A4Z1FYB4)
  a di-trans,poly-cis-dolichal + NADP(+) = a di-trans,poly-cis-polyprenal + NADPH + H(+) [RHEA:80727]
Other members. Genes: BPAE_0316g00010 (A0A4Z1F9K4), BPAE_0136g00050 (A0A4Z1FEL1), BPAE_0232g00050 (A0A4Z1FES6), BPAE_0166g00010 (A0A4Z1FGP0), BPAE_0067g00160 (A0A4Z1FMF5), BPAE_0137g00010 (A0A4Z1FNV4), BPAE_0080g00300 (A0A4Z1FPD5), BPAE_0117g00160 (A0A4Z1FQM5), BPAE_0068g00570 (A0A4Z1FUY0), BPAE_0035g00150 (A0A4Z1FXW8), BPAE_0007g00840 (A0A4Z1FZL9), BPAE_0001g01320 (A0A4Z1G2F5), BPAE_0001g01950 (A0A4Z1G2N9), BPAE_0006g00600 (A0A4Z1G487)
